MapMan bin: Lipid metabolism > lipid degradation > phospholipase activities > phospholipase C activities > phospholipase C (nPLC)
Species: Triticum turgidum
Database: MapMan bin assignment (PLAZA 5.0)
Identifier: 5.7.2.3.1
Parent bin: Lipid metabolism > lipid degradation > phospholipase activities > phospholipase C activities

Genes assigned to this bin (7):
TRITD3Av1G023840, TRITD3Av1G249430, TRITD3Av1G271030, TRITD3Bv1G266120, TRITD4Av1G226100, TRITD5Av1G236730, TRITD5Bv1G235380
